# Flagellar assembly - Proteus sp. CD3
KEGG pathway prot02040
Organism: Proteus sp. CD3 (Prokaryotes > Bacteria > Enterobacteria > Proteus)
Derived from the reference map by orthology, which does not show that the pathway is active here.
Class: Cellular Processes > Cell motility

[Genes]
  BTA34_09750: flagellar hook-basal body complex protein FliE [K02408]
  BTA34_09755: flagellar M-ring protein FliF [K02409]
  BTA34_09760: flagellar motor switch protein FliG [K02410]
  BTA34_09765: flagellar assembly protein FliH [K02411]
  fliI (BTA34_09770): flagellum-specific ATP synthase FliI [K02412; EC 7.4.2.8]
  fliJ (BTA34_09775): flagellar biosynthesis chaperone FliJ [K02413]
  BTA34_09780: flagellar hook-length control protein [K02414]
  fliL (BTA34_09785): flagellar basal body-associated protein FliL [K02415]
  BTA34_09790: flagellar motor switch protein FliM [K02416]
  BTA34_09795: flagellar motor switch protein FliN [K02417]
  BTA34_09800: flagellar biosynthetic protein FliO [K02418]
  BTA34_09805: flagellar biosynthetic protein FliP [K02419]
  fliQ (BTA34_09810): flagellar export apparatus protein FliQ [K02420]
  BTA34_09815: flagellar biosynthetic protein FliR [K02421]
  BTA34_09900: flagellar biosynthesis protein FlhA [K02400]
  BTA34_09905: flagellar biosynthesis protein FlhB [K02401]
  BTA34_09885: flagella basal body P-ring formation protein FlgA [K02386]
  BTA34_09880: flagellar basal body rod protein FlgB [K02387]
  BTA34_09875: flagellar basal body rod protein FlgC [K02388]
  BTA34_09870: flagellar biosynthesis protein FlgD [K02389]
  BTA34_09865: flagellar hook protein FlgE [K02390]
  flgF (BTA34_09860): flagellar biosynthesis protein FlgF [K02391]
  BTA34_09855: flagellar basal-body rod protein FlgG [K02392]
  BTA34_09850: flagellar basal body L-ring protein [K02393]
  flgI (BTA34_09845): flagellar biosynthesis protein FlgA [K02394]
  BTA34_09840: flagellar rod assembly protein/muramidase FlgJ [K02395]
  BTA34_09835: flagellar hook-associated protein FlgK [K02396]
  BTA34_09830: flagellar hook-associated protein 3 [K02397]
  BTA34_09690: flagellin [K02406]
  BTA34_09695: flagellin [K02406]
  BTA34_09700: flagellin [K02406]
  BTA34_09705: flagellar filament capping protein FliD [K02407]
  BTA34_09710: flagellar export chaperone FliS [K02422]
  BTA34_09715: flagellar assembly protein FliT [K02423]
  BTA34_09955: flagellar motor stator protein MotA [K02556]
  motB (BTA34_09950): flagellar motor protein MotB [K02557]
  BTA34_09890: anti-sigma-28 factor FlgM [K02398]
  BTA34_09895: flagellar biosynthesis protein FlgN [K02399]
  BTA34_09680: flagellar regulatory protein FliZ [K02425]
  BTA34_13685: RNA polymerase sigma factor RpoD [K03086]
  BTA34_09965: flagellar transcriptional activator FlhD [K02403]
  BTA34_09960: transcriptional regulator FlhC [K02402]
  BTA34_01280: RNA polymerase factor sigma-54 [K03092]
  BTA34_09685: RNA polymerase sigma factor FliA [K02405]
